# Peroxisome - Pantoea sp. At-9b
KEGG pathway pao04146
Organism: Pantoea sp. At-9b (Prokaryotes > Bacteria > Enterobacteria > Pantoea)
Genes are placed on KEGG's reference pathway by orthology. The organism may not use every step.
Class: Cellular Processes > Transport and catabolism

[Genes]
* Pat9b_2225: AMP-dependent synthetase and ligase [K01897; EC 6.2.1.3]
* Pat9b_0217: NAD(+) diphosphatase [K03426; EC 3.6.1.22]
* Pat9b_1523: isocitrate dehydrogenase, NADP-dependent [K00031; EC 1.1.1.42]
* Pat9b_4319: Catalase related subgroup [K03781; EC 1.11.1.6]
* Pat9b_5031: Catalase [K03781; EC 1.11.1.6]
* Pat9b_1690: superoxide dismutase copper/zinc binding protein [K04565; EC 1.15.1.1]
* Pat9b_0080: Manganese/iron superoxide dismutase-like protein [K04564; EC 1.15.1.1]
